# Vancomycin resistance - Leucobacter muris
KEGG pathway leu01502
Organism: Leucobacter muris (Prokaryotes > Bacteria > Actinomycetota > Leucobacter)
Projected from a reference pathway through KEGG orthologs, so not all of it need apply to this organism.
Only part of this genome's gene assignments is listed here.
Class: Human Diseases > Drug resistance: antimicrobial

Vancomycin (VCM) is a glycopeptide antibiotic agent that inhibits the synthesis of peptidolgycan in the production of bacterial cell walls. It is active in most Gram-positive bacteria and acts by binding to the D-Ala-D-Ala C-terminus of pentapeptide, thus blocking the addition of subunits to the peptidoglycan backbone. The resistance to VCM was first described among enterococci in the late 1980s in Europe. Subsequently, vancomycin-resistant enteococci (VRE) have been observed in many countries. The genes encoding resistance are carried on plasmids that can tranfer themselves from cell to cell and on tranponsons that can jump from plamids to the chromosome. Up to now, at least six resistance operon types are characterized, namely VanA, VanB, VanC, VanD, VanE and VanG. The VanA and VanB operons are detected on plasmids or in the chromosome, whereas the rest are found in the chromosome. In addition, Streptomyces, which is non-pathogenic, non-glycopeptide-producing actinomycete, also shows high-level resistance to VCM. In Streptomyces, novel genes (vanK and vanJ) are characterized with no counterparts found in the resistance clusters of pathogenic bacteria. The expression of vancomycin resistance pathway is induced by the VanS-VanR two component system, and D-Ala-D-Lac or D-Ala-D-Ser dipsipeptides are formed in place of D-Ala-D-Ala dipeptide. Thus, VCM cannot bind to pentadepsipeptide[D-Lac] or pentadepsipeptide[D-Ser]. The D-Ala-D-Lac variation shows high levels of resistance to VCM, especially in VanA type, wheras the D-Ala-D-Ser variation shows low levels of resistance. The modified pepidoglycan can interact with cross-linking enzymes (PBPs), thus cell wall is successfully formed.

Genes:
- Leucomu_09080: phospho-N-acetylmuramoyl-pentapeptide-transferase [K01000; EC 2.7.8.13]
- alr (Leucomu_04245): alanine racemase [K01775; EC 5.1.1.1]
- Leucomu_06840: D-alanine--D-alanine ligase [K01921; EC 6.3.2.4]
- Leucomu_09085: UDP-N-acetylmuramoyl-tripeptide--D-alanyl-D-alanine ligase [K01929; EC 6.3.2.10]
- Leucomu_09065: UDP-N-acetylglucosamine--N-acetylmuramyl-(pentapeptide) pyrophosphoryl-undecaprenol N-acetylglucosamine transferase [K02563; EC 2.4.1.227]
- Leucomu_03940: D-alanyl-D-alanine carboxypeptidase family protein [K07260; EC 3.4.17.14]
